# RNA processing > pre-mRNA splicing > U2-type-intron-specific major spliceosome > U2 small nuclear ribonucleoprotein particle (snRNP) > splicing factor 3A complex > component SF3A2

Organism: Lotus japonicus
Source: MapMan bin assignment (PLAZA 5.0)

Genes assigned to this bin (1):
- Lj3g0015942

Identifier: 16.2.1.2.3.2
Parent bin: RNA processing > pre-mRNA splicing > U2-type-intron-specific major spliceosome > U2 small nuclear ribonucleoprotein particle (snRNP) > splicing factor 3A complex
